MapMan bin: Lipid metabolism > lipid degradation > phospholipase activities > phospholipase A1 activities > phosphatidylglycerol lipase (PLIP1)
Species: Magnolia biondii
Database: MapMan bin assignment (PLAZA 5.0)
Identifier: 5.7.2.1.3
Parent bin: Lipid metabolism > lipid degradation > phospholipase activities > phospholipase A1 activities

Genes assigned to this bin (3):
- MBI07_g27258_MAGBIO
- MBI18_g28457_MAGBIO
- MBI19_g37399_MAGBIO
